A KEGG organism pathway
Organism: Propioniciclava coleopterorum (Prokaryotes > Bacteria > Actinomycetota > Propioniciclava)
Projected from a reference pathway through KEGG orthologs, so not all of it need apply to this organism.
Only part of this genome's gene assignments is listed here.

Reactions
- GTP => Formamidopyrimidine nucleoside triphosphate. GTP + H2O <=> Formamidopyrimidine nucleoside triphosphate (R00428, EC 3.5.4.16). Catalysed by GTP cyclohydrolase IA: folE (G7070_05130).
- Formamidopyrimidine nucleoside triphosphate => 2,5-Diaminopyrimidine nucleoside triphosphate. Formamidopyrimidine nucleoside triphosphate + H2O <=> 2,5-Diaminopyrimidine nucleoside triphosphate + Formate (R05046, EC 3.5.4.16). Catalysed by GTP cyclohydrolase IA: folE.
- 2,5-Diaminopyrimidine nucleoside triphosphate <=> 2,5-Diamino-6-(5'-triphosphoryl-3',4'-trihydroxy-2'-oxopentyl)-amino-4-oxopyrimidine (R05048, EC 3.5.4.16). Catalysed by GTP cyclohydrolase IA: folE.
- 2,5-Diamino-6-(5'-triphosphoryl-3',4'-trihydroxy-2'-oxopentyl)-amino-4-oxopyrimidine => 7,8-Dihydroneopterin 3'-triphosphate. 7,8-Dihydroneopterin 3'-triphosphate + H2O <=> 2,5-Diamino-6-(5'-triphosphoryl-3',4'-trihydroxy-2'-oxopentyl)-amino-4-oxopyrimidine (R04639, EC 3.5.4.16). Catalysed by GTP cyclohydrolase IA: folE.
- 7,8-Dihydroneopterin => 6-(Hydroxymethyl)-7,8-dihydropterin. 7,8-Dihydroneopterin <=> Glycolaldehyde + 6-(Hydroxymethyl)-7,8-dihydropterin (R03504, EC 4.1.2.25). Catalysed by 7,8-dihydroneopterin aldolase/epimerase/oxygenase: folB (G7070_05120).
- 6-(Hydroxymethyl)-7,8-dihydropterin => Dihydropteroate. 6-(Hydroxymethyl)-7,8-dihydropterin + 4-Aminobenzoate <=> Dihydropteroate + H2O (R03066, EC 2.5.1.15). Catalysed by dihydropteroate synthase: folP (G7070_05125).
- 6-Hydroxymethyl-7,8-dihydropterin diphosphate => Dihydropteroate. 6-Hydroxymethyl-7,8-dihydropterin diphosphate + 4-Aminobenzoate <=> Diphosphate + Dihydropteroate (R03067, EC 2.5.1.15). Catalysed by dihydropteroate synthase: folP.
- Dihydropteroate => Dihydrofolate. ATP + Dihydropteroate + L-Glutamate <=> ADP + Orthophosphate + Dihydrofolate (R02237, EC 6.3.2.12, 6.3.2.17). Catalysed by dihydrofolate synthase / folylpolyglutamate synthase: G7070_01150.
- (8S)-3',8-Cyclo-7,8-dihydroguanosine 5'-triphosphate => Precursor Z. (8S)-3',8-Cyclo-7,8-dihydroguanosine 5'-triphosphate + H2O <=> Precursor Z + Diphosphate (R11372, EC 4.6.1.17). Catalysed by cyclic pyranopterin monophosphate synthase: G7070_12350.
- 7,8-Dihydroneopterin => 7,8-Dihydroxanthopterin. 7,8-Dihydroneopterin + Oxygen <=> 7,8-Dihydroxanthopterin + Formate + Glycolaldehyde (R11037, EC 1.13.11.81). Catalysed by 7,8-dihydroneopterin aldolase/epimerase/oxygenase: folB.
- 7,8-Dihydroneopterin <=> 7,8-Dihydromonapterin (R11073, EC 5.1.99.8). Catalysed by 7,8-dihydroneopterin aldolase/epimerase/oxygenase: folB.
- Tetrahydrofolate <=> THF-L-glutamate. ATP + Tetrahydrofolate + L-Glutamate <=> ADP + Orthophosphate + THF-L-glutamate (R00942, EC 6.3.2.17). Catalysed by dihydrofolate synthase / folylpolyglutamate synthase: G7070_01150.
- THF-polyglutamate <=> THF-polyglutamate. ATP + THF-polyglutamate(n) + L-Glutamate <=> ADP + Orthophosphate + THF-polyglutamate(n+1) (R04241, EC 6.3.2.17). Catalysed by dihydrofolate synthase / folylpolyglutamate synthase: G7070_01150.

Name of this pathway: Folate biosynthesis - Propioniciclava coleopterorum
KEGG pathway prv00790
Class: Metabolism > Metabolism of cofactors and vitamins
